Pathway: beta-Alanine metabolism - Thermosphaera aggregans
KEGG pathway tag00410
Organism: Thermosphaera aggregans (Prokaryotes > Archaea > Thermoproteota > Thermosphaera)
Derived from the reference map by orthology, which does not show that the pathway is active here.
Class: Metabolism > Metabolism of other amino acids

Reactions:
beta-Alanine <=> 3-Oxopropanoate. beta-Alanine + 2-Oxoglutarate <=> 3-Oxopropanoate + L-Glutamate (R00908, EC 2.6.1.19). Catalysed by 4-aminobutyrate aminotransferase: Tagg_0004, Tagg_0455.
beta-Alanine => D-4'-Phosphopantothenate. ATP + (R)-4-Phosphopantoate + beta-Alanine <=> AMP + Diphosphate + D-4'-Phosphopantothenate (R09379, EC 6.3.2.36). Catalysed by 4-phosphopantoate---beta-alanine ligase: Tagg_0656.
L-Aspartate => beta-Alanine. L-Aspartate <=> beta-Alanine + CO2 (R00489, EC 4.1.1.11). Catalysed by tyrosine decarboxylase / aspartate 1-decarboxylase: Tagg_0191.
5,6-Dihydrouracil <=> Uracil. 5,6-Dihydrouracil + NAD+ <=> Uracil + NADH + H+ (R00977, EC 1.3.1.1). Catalysed by dihydropyrimidine dehydrogenase (NAD+) subunit PreA: Tagg_0303.

Compounds on the reference map, across all species:
Acetyl-CoA; L-Aspartate; Malonyl-CoA; beta-Alanine; Propanoyl-CoA; Uracil; L-Histidine; 3-Oxopropanoate; Spermidine; 4-Aminobutanoate; Malonate; Carnosine; 5,6-Dihydrouracil; 4-Aminobutyraldehyde; Spermine; Propynoate; Pantothenate; Propenoyl-CoA; 1,3-Diaminopropane; 3-Hydroxypropanoate; N-Acetyl-beta-alanine; beta-Alanyl-N(pi)-methyl-L-histidine; beta-Alanyl-CoA; 3-Ureidopropionate; D-4'-Phosphopantothenate; Quinolinate; beta-Alanyl-L-arginine; beta-Alanyl-L-lysine; 3-Aminopropanal; 3-Hydroxypropionyl-CoA; beta-Nitropropanoate; 3-Aminopropiononitrile

Related pathways:
Pyrimidine metabolism; Alanine, aspartate and glutamate metabolism; Arginine and proline metabolism; Cyanoamino acid metabolism; Propanoate metabolism; Pantothenate and CoA biosynthesis
